Malonyl-CoA biosynthesis in Ectothiorhodospira mobilis

Class: Lipid metabolism. Proteins placed by automatic annotation (unreviewed entries).

Sub-pathway: malonyl-CoA from acetyl-CoA
Step 1 of 1: biotin carboxylase (EC 6.3.4.14). Genes: SAMN05421721_101127 (A0A1I4PAQ9), SAMN05421721_102114 (A0A1I4PP79)
  N(6)-biotinyl-L-lysyl-[protein] + hydrogencarbonate + ATP = N(6)-carboxybiotinyl-L-lysyl-[protein] + ADP + phosphate + H(+) [RHEA:13501]
Step 1 of 1: acetyl-CoA carboxytransferase (EC 2.1.3.15). Genes: accA (SAMN05421721_10922, A0A1I4RQ94), accD (SAMN05421721_1209, A0A1I4SQA3)
  N(6)-carboxybiotinyl-L-lysyl-[protein] + acetyl-CoA = N(6)-biotinyl-L-lysyl-[protein] + malonyl-CoA [RHEA:54728]
